LRRC4
Organism: Equus caballus

Receptors in cell-cell communication lists:
1. NTNG2: listed by ConnectomeDB2025; inferred from the human pair; PMID 17973922